Organism: Sagittula marina. Proteins placed by automatic annotation (unreviewed entries).

Sub-pathway: dUMP from dCTP (dUTP route)
Step 2 of 2: dUTP diphosphatase (EC 3.6.1.23). Genes: dut (GGQ68_000466, A0A7W6GQS8)
  dUTP + H2O = dUMP + diphosphate + H(+) [RHEA:10248]

Pathway: dUMP biosynthesis (pyrimidine metabolism) in Sagittula marina.
